EMBL GEMs Brevundimonas aveniformis DSM 17977: Aromatic Compound degradation
Organism: Brevundimonas aveniformis DSM 17977
11 reactions and 2 genes.
The model file names no subsystems; reactions are grouped by the subsystem or pathway that their identifiers have in BiGG, VMH, KEGG or MetaCyc, so a group may be only a fragment of its pathway.

- H2O + NAD+ + Benzaldehyde → 2 H+ + NADH + Benzoate in the cytosol. Benzaldehyde dehydrogenase (EC 1.2.1.29), encoded by WP_029086051.1.
- ATP + CoA + 4 H+ + Benzoate → AMP + Diphosphate + Benzoyl-CoA in the cytosol. Benzoate CoA ligase (EC 6.2.1.25), encoded by WP_029085824.1.
- CoA + 4 H+ + O-Succinylbenzoyl-CoA ⇌ Succinyl-CoA + Benzoyl-CoA in the cytosol. Benzoylsuccinyl-CoA thiolase, no gene assigned.
- Succinyl-CoA + Benzylsuccinate ⇌ Succinate + Benzylsuccinyl-CoA in the cytosol. Benzylsuccinate CoA-transferase (EC 2.8.3.15), no gene assigned.
- 4-Hydroxybenzoate + Succinyl-CoA ⇌ Succinate + 4 hydroxybenoyl CoA in the cytosol. Succinyl:4-hydroxybenzoate CoA transferase, no gene assigned.
- FADH2 + E-Phenylitaconyl-CoA → FAD + Benzylsuccinyl-CoA in the cytosol. Benzylsuccinyl-CoA dehydrogenase, no gene assigned.
- Fumarate + Toluene ⇌ Benzylsuccinate in the cytosol. Benzylsuccinate synthase (EC 4.1.99.11), no gene assigned.
- H2O + E-Phenylitaconyl-CoA ⇌ (Hydroxymethylphenyl)succinyl-CoA in the cytosol. Phenylitaconyl-CoA hydratase (EC 4.2.1.-), no gene assigned.
- NAD+ + (Hydroxymethylphenyl)succinyl-CoA ⇌ H+ + NADH + O-Succinylbenzoyl-CoA in the cytosol. 2-[hydroxy(phenyl)methyl]-succinyl-CoA dehydrogenase, no gene assigned.
- H2O + NAD+ + 4-Hydroxybenzaldehyde → 4-Hydroxybenzoate + 2 H+ + NADH in the cytosol. VNDH 2 (EC 1.2.1.64), encoded by WP_029086051.1.
- 4-Hydroxybenzoate + ATP + CoA → AMP + Diphosphate + 4 hydroxybenoyl CoA in the cytosol. 4-hydroxybenzoate--coenzyme A ligase (EC 6.2.1.27), encoded by WP_029085824.1.